Malonyl-CoA biosynthesis in Pseudomonas berkeleyensis

Class: Lipid metabolism. Proteins placed by automatic annotation (unreviewed entries).

Sub-pathway: malonyl-CoA from acetyl-CoA
Step 1 of 1: biotin carboxylase (EC 6.3.4.14). Genes: accC (HS968_21730, A0A7G5DLJ7), HS968_25280 (A0A7G5DNG1)
  N(6)-biotinyl-L-lysyl-[protein] + hydrogencarbonate + ATP = N(6)-carboxybiotinyl-L-lysyl-[protein] + ADP + phosphate + H(+) [RHEA:13501]
Step 1 of 1: acetyl-CoA carboxytransferase (EC 2.1.3.15). Genes: accD (HS968_14925, A0A7G5DHW7), accA (HS968_08760, A0A7G5DTR0)
  N(6)-carboxybiotinyl-L-lysyl-[protein] + acetyl-CoA = N(6)-biotinyl-L-lysyl-[protein] + malonyl-CoA [RHEA:54728]
